Organism: Dictyostelium discoideum

Inferred computationally, by protein orthology, from the curated human pathway; names of forms and residue numbers follow that pathway's proteins.

Steps:

(1) LIPs hydrolyse TG to DAG and RCOOH
H2O + TAGs -> RCOOH + DAGs
Location: extracellular region
Catalysed by: keratinocyte LIPs, lipoprotein lipase activity (EC 3.1.1.34)
Where:
  TAGs = triglyceride
  RCOOH = carboxylic acid
  DAGs = diglyceride
  keratinocyte LIPs = any of Homologues of LIPK, Homologues of LIPM, Homologues of LIPN, Homologues of LIPJ
  Homologues of LIPK = any of LIPK (DDB_G0268966), LIPK (DDB_G0268740), LIPK (DDB_G0268964)
  Homologues of LIPM = any of LIPM (DDB_G0268966), LIPM (DDB_G0268740), LIPM (DDB_G0268964)
  Homologues of LIPN = any of LIPN (DDB_G0268966), LIPN (DDB_G0268740), LIPN (DDB_G0268964)
  Homologues of LIPJ = any of LIPJ (DDB_G0268966), LIPJ (DDB_G0268740), LIPJ (DDB_G0268964)
Evidence (PubMed): 17562024

Participating genes (3): DDB_G0268740, DDB_G0268964, DDB_G0268966

Pathway: Formation of the cornified envelope
Reactome R-DDI-6809371; GO: cornification (GO:0070268)

Parent pathway: Keratinization

Evidence (PubMed): 11121154, 15803139, 21545505, 9565599, 12613658, 25514792, 8601731, 22507538, 18250198, 15737187, 23792051, 26556599